Organism: Vanilla planifolia
Source: MapMan bin assignment (PLAZA 5.0)

Genes assigned to this bin (1):
- HPP92_015315

MapMan bin: Protein biosynthesis > ribosome biogenesis > small ribosomal subunit (SSU) > SSU processome > pre-40S ribosomal subunit nuclear assembly > UtpC module > assembly factor (RRP7)
Identifier: 17.1.3.2.1.4.2
Parent bin: Protein biosynthesis > ribosome biogenesis > small ribosomal subunit (SSU) > SSU processome > pre-40S ribosomal subunit nuclear assembly > UtpC module
